A KEGG organism pathway
Organism: Aphis gossypii (cotton aphid) (Eukaryotes > Animals > Insects > other Insecta)
Derived from the reference map by orthology, which does not show that the pathway is active here.

Interactions and regulation (reference wiring, genes placed by orthology)
  Key: -> activation, -| inhibition, => induced expression, =| repressed expression, --- binding, -+- dissociation, ..> indirect effect, -/- lost interaction, ... state change.
  Col4a1 group (Col4a1, 114127802 [COL1A], 114130153 [COL2A], 114123048 [COL4A], 114132481 [COL4A], 114121240 [COL9A]) -> mys
  LanB2 group (LanB2, LanB1, wb, LanA) -> mys
  Col4a1 group -> mys
  LanB2 group -> mys
  LanB2 group -> mys
  Tsp -> mys
  Col4a1 group -> mys
  Col4a1 group -> mys
  LanB2 group -> mys
  LanB2 group -> 114125800 [SV2] group (114125800 [SV2], 114126938 [SV2], 114127812 [SV2], 114128197 [SV2], 114128208 [SV2], 114131424 [SV2])
  Col4a1 group -> mys
  Col4a1 group -> mys
  LanB2 group -> mys
  LanB2 group -> Dg
  LanB2 group -> the complex of mew + mys

Genes
  114127802: spidroin-2-like isoform X1 [K06236]
  114130153: collagen alpha-1(I) chain-like [K19719]
  114123048: collagen alpha-1(III) chain-like isoform X39 [K06237]
  Col4a1 (114132479): collagen alpha-1(IV) chain isoform X1 [K06237]
  114132481: collagen alpha-2(IV) chain-like [K06237]
  114121240: collagen alpha-1(IX) chain-like isoform X1 [K08131]
  wb (114132102): laminin subunit alpha-1 [K05637]
  LanA (114127695): LOW QUALITY PROTEIN: laminin subunit alpha [K06240]
  LanB1 (114125503): laminin subunit beta-1 isoform X1 [K05636]
  LanB2 (114125752): laminin subunit gamma-1 isoform X1 [K05635]
  Tsp (114131812): cartilage oligomeric matrix protein [K04659]
  mew (114132138): integrin alpha-PS1 isoform X1 [K06583]
  if (114123210): integrin alpha-PS2 isoform X1 [K06584]
  mys (114124922): integrin beta-PS [K05719]
  114125800: synaptic vesicle glycoprotein 2B-like [K06258]
  114126938: synaptic vesicle glycoprotein 2B [K06258]
  114127812: synaptic vesicle glycoprotein 2C-like isoform X1 [K06258]
  114128197: synaptic vesicle glycoprotein 2B-like isoform X1 [K06258]
  114128208: synaptic vesicle glycoprotein 2C-like isoform X1 [K06258]
  114131424: LOW QUALITY PROTEIN: synaptic vesicle glycoprotein 2B-like [K06258]
  Dg (114122383): dystroglycan 1 [K06265]

Name of this pathway: ECM-receptor interaction - Aphis gossypii (cotton aphid)
KEGG pathway ags04512
Class: Environmental Information Processing > Signaling molecules and interaction
